Pathway: Glycerophospholipid metabolism - Chryseobacterium gleum
KEGG pathway cgle00564
Organism: Chryseobacterium gleum (Prokaryotes > Bacteria > Bacteroidota > Chryseobacterium)
Genes are placed on KEGG's reference pathway by orthology. The organism may not use every step.
Class: Metabolism > Lipid metabolism

Reactions:
* 1,2-Diacyl-sn-glycerol => Phosphatidate. ATP + 1,2-Diacyl-sn-glycerol <=> ADP + Phosphatidate (R02240, EC 2.7.1.107). Catalysed by diacylglycerol kinase (ATP): dgkA (NCTC11432_01665).
* Phosphatidylcholine => Choline phosphate + 1,2-Diacyl-sn-glycerol. Phosphatidylcholine + H2O <=> 1,2-Diacyl-sn-glycerol + Choline phosphate (R01312, EC 3.1.4.3). Catalysed by phospholipase C: plcN (NCTC11432_02921).
* sn-Glycerol 3-phosphate <=> Glycerone phosphate. sn-Glycerol 3-phosphate + NAD+ <=> Glycerone phosphate + NADH + H+ (R00842, EC 1.1.1.94). Catalysed by glycerol-3-phosphate dehydrogenase (NAD(P)+): gpsA (NCTC11432_04204).
* 1-Acyl-sn-glycerol 3-phosphate => Phosphatidate. Phosphatidate + CoA <=> 1-Acyl-sn-glycerol 3-phosphate + Acyl-CoA (R02241, EC 2.3.1.51). Catalysed by 1-acyl-sn-glycerol-3-phosphate acyltransferase: NCTC11432_03991.
* sn-Glycerol 3-phosphate <=> Glycerone phosphate. sn-Glycerol 3-phosphate + NADP+ <=> Glycerone phosphate + NADPH + H+ (R00844, EC 1.1.1.94). Catalysed by glycerol-3-phosphate dehydrogenase (NAD(P)+): gpsA.
* sn-Glycerol 3-phosphate <=> Glycerone phosphate. sn-Glycerol 3-phosphate + FAD <=> Glycerone phosphate + FADH2 (R00848, EC 1.1.5.3). Catalysed by glycerol-3-phosphate dehydrogenase: glpD (NCTC11432_03776).
* sn-Glycerol 3-phosphate => CDP-glycerol. CTP + sn-Glycerol 3-phosphate <=> Diphosphate + CDP-glycerol (R00856, EC 2.7.7.39). Catalysed by glycerol-3-phosphate cytidylyltransferase: tagD (NCTC11432_00051).
* Phosphatidylethanolamine => Ethanolamine phosphate + 1,2-Diacyl-sn-glycerol. Phosphatidylethanolamine + H2O <=> 1,2-Diacyl-sn-glycerol + Ethanolamine phosphate (R02052, EC 3.1.4.3). Catalysed by phospholipase C: plcN.
* Phosphatidylglycerol => 1,2-Diacyl-sn-glycerol + 1,2-Diacyl-sn-glycerol. Phosphatidylglycerol + H2O <=> 1,2-Diacyl-sn-glycerol + sn-Glycerol 3-phosphate (R02027, EC 3.1.4.3). Catalysed by phospholipase C: plcN.

Modules complete in this genome:
* Phosphatidylethanolamine (PE) biosynthesis, PA => PS => PE (M00093)
